MapMan bin: Cell wall organisation > cellulose > cellulose-hemicellulose network assembly > regulatory protein (COB)
Species: Manihot esculenta
Database: MapMan bin assignment (MapMan store resource 540)
Identifier: 21.1.2.2
Parent bin: Cell wall organisation > cellulose > cellulose-hemicellulose network assembly

Genes assigned to this bin (12):
LOC110601276, LOC110604867, LOC110609428, LOC110609429, LOC110611721, LOC110612920, LOC110617412, LOC110617753, LOC110617754, LOC110619711, LOC110625624, LOC110631415
